Regulation of TP53 Expression and Degradation

Organism: Bos taurus
Source: Reactome R-BTA-6806003; GO: regulation of signal transduction by p53 class mediator (GO:1901796)

Inferred computationally, by protein orthology, from the curated human pathway; names of forms and residue numbers follow that pathway's proteins.

Parent pathway: Regulation of TP53 Activity
Contains the pathways:
- Regulation of TP53 Expression
- Regulation of TP53 Degradation

Evidence (PubMed): 19250907, 7878469, 12654245, 17121812, 17499002, 11923872, 8319905, 21814038, 15563468, 11883935, 19293287, 9529249, 15103385, 21986495, 23303139, 16213212

Genes (sub-pathways included) (21): ATM, CCNA1, CCNA2, CCNG1, CDK1, CDK2, DAXX, MDM2, PPP2CA, PPP2CB, PPP2R1A, PPP2R1B, PPP2R5C, RFFL, RNF34, RPS27A, TP53, UBA52, UBB, UBC, USP7